One subsystem of Roseitalea-porphyridii (paromita98/RECONSTRUCTION-OF-GENOME-SCALE-METABOLIC-MODEL), a genome-scale metabolic model of Roseitalea porphyridii: 17 reactions and 2 genes.

1. ATP:2'-deoxy-5-hydroxymethylcytidine-5'-diphosphate phosphotransferase, EC 2.7.4.6
   ATP + 2'-Deoxy-5-hydroxymethylcytidine-5'-diphosphate ⇌ ADP + 2'-Deoxy-5-hydroxymethylcytidine-5'-triphosphate  (cytosol)
   Genes: NZ_CP036532_1_1356073_1356492
   KEGG R00139; MetaNetX MNXR106405

2. ATP:UDP phosphotransferase, EC 2.7.4.6
   ATP + UDP ⇌ ADP + UTP  (cytosol)
   Genes: NZ_CP036532_1_1356073_1356492
   KEGG R00156; MetaNetX MNXR101935

3. ATP:GDP phosphotransferase, EC 2.7.4.6
   ATP + GDP ⇌ ADP + GTP  (cytosol)
   Genes: NZ_CP036532_1_1356073_1356492
   KEGG R00330; MetaNetX MNXR96119

4. ATP:nucleoside-diphosphate phosphotransferase, EC 2.7.4.6
   ATP + NDP ⇌ ADP + NTP  (cytosol)
   Genes: NZ_CP036532_1_1356073_1356492
   KEGG R00331; MetaNetX MNXR106478

5. ATP:CDP phosphotransferase, EC 2.7.4.6
   ATP + CDP ⇌ ADP + CTP  (cytosol)
   Genes: NZ_CP036532_1_1356073_1356492
   KEGG R00570; MetaNetX MNXR101936

6. ATP:IDP phosphotransferase, EC 2.7.4.6
   ATP + IDP ⇌ ADP + ITP  (cytosol)
   Genes: NZ_CP036532_1_1356073_1356492
   KEGG R00722; MetaNetX MNXR101941

7. ATP:dTDP phosphotransferase, EC 2.7.4.6
   ATP + dTDP ⇌ ADP + TTP  (cytosol)
   Genes: NZ_CP036532_1_1356073_1356492
   KEGG R02093; MetaNetX MNXR101937

8. ATP:dIDP phosphotransferase, EC 2.7.4.6
   ATP + dIDP ⇌ ADP + dITP  (cytosol)
   Genes: NZ_CP036532_1_1356073_1356492
   KEGG R03530; MetaNetX MNXR101934

9. ATP:dADP phosphotransferase, EC 2.7.4.6
   ATP + dADP ⇌ ADP + dATP  (cytosol)
   Genes: NZ_CP036532_1_1356073_1356492
   KEGG R01137; MetaNetX MNXR101940

10. ATP:dGDP phosphotransferase, EC 2.7.4.6
   ATP + dGDP ⇌ ADP + dGTP  (cytosol)
   Genes: NZ_CP036532_1_1356073_1356492
   KEGG R01857; MetaNetX MNXR96118

11. ATP:dCDP phosphotransferase, EC 2.7.4.6
   ATP + dCDP ⇌ ADP + dCTP  (cytosol)
   Genes: NZ_CP036532_1_1356073_1356492
   KEGG R02326; MetaNetX MNXR101939

12. ATP:dUDP phosphotransferase, EC 2.7.4.6
   ATP + dUDP ⇌ ADP + dUTP  (cytosol)
   Genes: NZ_CP036532_1_1356073_1356492
   KEGG R02331; MetaNetX MNXR101938

13. 2'-Deoxyadenosine 5'-diphosphate:oxidized-thioredoxin 2'-oxidoreductase, EC 1.17.4.1
   ADP + trdrd → H2O + dADP + trdox  (cytosol)
   Genes: NZ_CP036532_1_1651838_1648530
   KEGG R02017; MetaNetX MNXR104060

14. 2'-Deoxyribonucleoside diphosphate:oxidized-thioredoxin 2'-oxidoreductase, EC 1.17.4.1
   H2O + trdox + 2'-Deoxyribonucleoside diphosphate ⇌ trdrd + Ribonucleoside diphosphate  (cytosol)
   Genes: NZ_CP036532_1_1651838_1648530
   KEGG R04294; MetaNetX MNXR108790

15. 2'-Deoxyguanosine 5'-diphosphate:oxidized-thioredoxin 2'-oxidoreductase, EC 1.17.4.1
   GDP + trdrd → H2O + dGDP + trdox  (cytosol)
   Genes: NZ_CP036532_1_1651838_1648530
   KEGG R02019; MetaNetX MNXR104062

16. 2'-Deoxyuridine 5'-diphosphate:oxidized-thioredoxin 2'-oxidoreductase, EC 1.17.4.1
   UDP + trdrd → H2O + dUDP + trdox  (cytosol)
   Genes: NZ_CP036532_1_1651838_1648530
   KEGG R02018; MetaNetX MNXR104066

17. 2'-Deoxycytidine diphosphate:oxidized-thioredoxin 2'-oxidoreductase, EC 1.17.4.1
   CDP + trdrd → H2O + dCDP + trdox  (cytosol)
   Genes: NZ_CP036532_1_1651838_1648530
   KEGG R02024; MetaNetX MNXR104064

Subsystem: adenosine deoxyribonucleotides de novo biosynthesis